L-isoleucine biosynthesis in Oryza barthii

Class: Amino-acid biosynthesis. Proteins placed by automatic annotation (unreviewed entries).

Sub-pathway: 2-oxobutanoate from L-threonine
Step 1 of 1: threonine ammonia-lyase (EC 4.3.1.19). Genes: OBART03G31780 (A0A0D3FN77)
  L-threonine = 2-oxobutanoate + NH4(+) [RHEA:22108]

Sub-pathway: L-isoleucine from 2-oxobutanoate
Step 1 of 4: acetolactate synthase (EC 2.2.1.6). Genes: OBART02G17830 (A0A0D3F5J2), OBART04G10550 (A0A0D3FV57)
  2 pyruvate + H(+) = (2S)-2-acetolactate + CO2 [RHEA:25249]
Step 2 of 4: ketol-acid reductoisomerase (NADP(+)) (EC 1.1.1.86); ketol-acid reductoisomerase [NAD(P)(+)] (EC 1.1.1.383). Genes: OBART01G24840 (A0A0D3ERX4), OBART05G26570 (A0A0D3GB37)
  (2R)-2,3-dihydroxy-3-methylbutanoate + NADP(+) = (2S)-2-acetolactate + NADPH + H(+) [RHEA:22068]
  (2R,3R)-2,3-dihydroxy-3-methylpentanoate + NADP(+) = (S)-2-ethyl-2-hydroxy-3-oxobutanoate + NADPH + H(+) [RHEA:13493]
Step 3 of 4: dihydroxy-acid dehydratase (EC 4.2.1.9). Genes: OBART08G23550 (A0A0D3H370)
  (2R)-2,3-dihydroxy-3-methylbutanoate = 3-methyl-2-oxobutanoate + H2O [RHEA:24809]
  (2R,3R)-2,3-dihydroxy-3-methylpentanoate = (S)-3-methyl-2-oxopentanoate + H2O [RHEA:27694]

Not placed at a step:
Other members. Genes: OBART02G23560 (A0A0D3F7F9), OBART11G08550 (A0A0D3HK78)
